Target: CCNI2
Organism: Homo sapiens
Evidence: text mining, prediction, high-throughput screens or automatic expansion of pathway diagrams; not curated as such by hand
Identifier: Q6ZMN8
Protein name: Cyclin-I2

Text-mined or predicted regulation:
CDK5 (Cyclin-dependent kinase 5) acts on CCNI2 [RLIMS-P; PMID 28112194]
Transcription factors without a cited paper, each regulates transcription of CCNI2: E2F4, SOX2, TFAP2C [PAZAR, DoRothEA confidence D]
Phosphorylation at Ser21 by CDK5 [RLIMS-P; PMID 28112194]

Intercellular roles and location: intracellular, transmembrane